EMBL GEMs Caulobacter segnis ATCC 21756: NAD Metabolism
Organism: Caulobacter segnis ATCC 21756
6 reactions and 3 genes.
The model file names no subsystems; reactions are grouped by the subsystem or pathway that their identifiers have in BiGG, VMH, KEGG or MetaCyc, so a group may be only a fragment of its pathway.

1. Nicotinate-mononucleotide adenylyltransferase (NADS2), EC 6.3.5.1
   ATP + Deamino-NAD+ + L-Glutamine + H2O → AMP + L-Glutamate + H+ + NAD+ + Diphosphate  (cytosol)
   Genes: B7G68_RS20955

2. Nicotinate D-ribonucleotide synthase (ATP) (NICRNS), EC 2.7.1.173
   ATP + Nicotinate D-ribonucleoside → ADP + H+ + Nicotinate D-ribonucleotide  (cytosol)
   Genes: sucC

3. Nicotinamide ribonucleotide phosphohydrolase (NMNHYD), EC 3.1.3.5
   H2O + NMN → Phosphate + N Ribosylnicotinamide C11H15N2O5  (cytosol)
   Genes: sucC

4. Purine nucleoside phosphorylase (PNP), EC 2.4.2.1
   Phosphate + N Ribosylnicotinamide C11H15N2O5 ⇌ H+ + Nicotinamide + Alpha-D-Ribose 1-phosphate  (cytosol)

5. NMN synthetase (NMNS), EC 2.4.2.12
   H+ + Nicotinamide + 5-Phospho-alpha-D-ribose 1-diphosphate → NMN + Diphosphate  (cytosol)
   Genes: B7G68_RS18950

6. Nucleotide phosphatase (NP1), EC 2.4.2.1
   H+ + Nicotinate + Alpha-D-Ribose 1-phosphate → Phosphate + Nicotinate D-ribonucleoside  (cytosol)

Genes: B7G68_RS20955, sucC, B7G68_RS18950